Clusters of the STRING functional association network
Organism: Aegilops tauschii

Mixed, incl. ATPase, F1/V1 complex, beta/alpha subunit, C-terminal, and ATP synthase, F0 complex, subunit A, bacterial/chloroplast: A0A452XCH8 (ATP-synt_C domain-containing protein); A0A452YKN4 (ATP-synt_ab domain-containing protein); A0A452ZY15 (Uncharacterized protein); A0A453I0Y3 (ATP-synt_ab domain-containing protein); A0A453PF30 (ATP-synt_ab_N domain-containing protein)
ATP synthase subunit alpha, N-terminal domain-like superfamily, and Uncharacterised protein family Ycf68: A0A452YPP8 (ATP-synt_ab_N domain-containing protein); A0A453BL85 (Uncharacterized protein); A0A453G7V6 (ATP-synt_ab_N domain-containing protein); A0A453IUW7 (ATP-synt_C domain-containing protein); A0A453QW60 (Uncharacterized protein)
Insulin receptor recycling: A0A452XCE1 (V-type proton ATPase subunit C); A0A452XKM0 (V-type proton ATPase proteolipid subunit); A0A452Z925 (V-type proton ATPase subunit C); A0A452ZCU9 (Uncharacterized protein); A0A452ZCW8 (N-acetyltransferase domain-containing protein); A0A453A4G9 (V-type proton ATPase subunit C); A0A453ANQ9 (Uncharacterized protein); A0A453ANS1 (Uncharacterized protein); A0A453BC69 (Uncharacterized protein); A0A453BQ26 (WD_REPEATS_REGION domain-containing protein); A0A453CUL7 (V-type proton ATPase subunit G); A0A453D4I7 (V-type proton ATPase subunit a); A0A453D9C9 (Uncharacterized protein); A0A453EG58 (Treslin_N domain-containing protein); A0A453EG96 (Uncharacterized protein); A0A453EVU8 (V-type proton ATPase subunit F); A0A453EZG8 (V-type proton ATPase subunit); A0A453F163 (Uncharacterized protein); A0A453F5R9 (Uncharacterized protein); A0A453F8X8 (Vacuolar proton pump subunit B); A0A453FQ44 (V-type proton ATPase subunit C); A0A453FVB2 (V-type proton ATPase subunit a); A0A453GPJ6 (V-type proton ATPase subunit C); A0A453GWE6 (ATP-synt_C domain-containing protein); A0A453H6S8 (ATP-synt_C domain-containing protein); A0A453HM03 (V-type proton ATPase proteolipid subunit); A0A453I5Y0 (Uncharacterized protein); A0A453IBB9 (Uncharacterized protein); A0A453IHR8 (V-type proton ATPase subunit a); A0A453K828 (V-type proton ATPase proteolipid subunit); A0A453K8Y2 (TLDc domain-containing protein); A0A453L2I7 (V-type proton ATPase subunit C); A0A453LJ51 (Uncharacterized protein); A0A453LP42 (V-type proton ATPase subunit C); A0A453MV33 (V-type proton ATPase proteolipid subunit); A0A453NHM7 (Uncharacterized protein); A0A453NSC3 (Uncharacterized protein); A0A453SCD7 (Vacuolar proton pump subunit B); A0A453T1N3 (Uncharacterized protein); A0A453T8Z5 (V-type proton ATPase subunit C)
Insulin receptor recycling: A0A452XKM0 (V-type proton ATPase proteolipid subunit); A0A452Z925 (V-type proton ATPase subunit C); A0A452ZCU9 (Uncharacterized protein); A0A452ZCW8 (N-acetyltransferase domain-containing protein); A0A453A4G9 (V-type proton ATPase subunit C); A0A453ANQ9 (Uncharacterized protein); A0A453BC69 (Uncharacterized protein); A0A453CUL7 (V-type proton ATPase subunit G); A0A453D4I7 (V-type proton ATPase subunit a); A0A453D9C9 (Uncharacterized protein); A0A453EG58 (Treslin_N domain-containing protein); A0A453EG96 (Uncharacterized protein); A0A453EVU8 (V-type proton ATPase subunit F); A0A453EZG8 (V-type proton ATPase subunit); A0A453F163 (Uncharacterized protein); A0A453F5R9 (Uncharacterized protein); A0A453F8X8 (Vacuolar proton pump subunit B); A0A453FVB2 (V-type proton ATPase subunit a); A0A453GPJ6 (V-type proton ATPase subunit C); A0A453H6S8 (ATP-synt_C domain-containing protein); A0A453HM03 (V-type proton ATPase proteolipid subunit); A0A453IHR8 (V-type proton ATPase subunit a); A0A453K828 (V-type proton ATPase proteolipid subunit); A0A453K8Y2 (TLDc domain-containing protein); A0A453L2I7 (V-type proton ATPase subunit C); A0A453LJ51 (Uncharacterized protein); A0A453LP42 (V-type proton ATPase subunit C); A0A453MV33 (V-type proton ATPase proteolipid subunit); A0A453NHM7 (Uncharacterized protein); A0A453NSC3 (Uncharacterized protein); A0A453SCD7 (Vacuolar proton pump subunit B); A0A453T1N3 (Uncharacterized protein); A0A453T8Z5 (V-type proton ATPase subunit C)
Proton-transporting V-type ATPase complex: A0A452XKM0 (V-type proton ATPase proteolipid subunit); A0A452ZCU9 (Uncharacterized protein); A0A452ZCW8 (N-acetyltransferase domain-containing protein); A0A453A4G9 (V-type proton ATPase subunit C); A0A453ANQ9 (Uncharacterized protein); A0A453BC69 (Uncharacterized protein); A0A453CUL7 (V-type proton ATPase subunit G); A0A453D4I7 (V-type proton ATPase subunit a); A0A453D9C9 (Uncharacterized protein); A0A453EG96 (Uncharacterized protein); A0A453EVU8 (V-type proton ATPase subunit F); A0A453EZG8 (V-type proton ATPase subunit); A0A453F163 (Uncharacterized protein); A0A453F5R9 (Uncharacterized protein); A0A453F8X8 (Vacuolar proton pump subunit B); A0A453FVB2 (V-type proton ATPase subunit a); A0A453HM03 (V-type proton ATPase proteolipid subunit); A0A453IHR8 (V-type proton ATPase subunit a); A0A453K828 (V-type proton ATPase proteolipid subunit); A0A453L2I7 (V-type proton ATPase subunit C); A0A453LJ51 (Uncharacterized protein); A0A453LP42 (V-type proton ATPase subunit C); A0A453MV33 (V-type proton ATPase proteolipid subunit); A0A453NHM7 (Uncharacterized protein); A0A453NSC3 (Uncharacterized protein); A0A453SCD7 (Vacuolar proton pump subunit B); A0A453T1N3 (Uncharacterized protein); A0A453T8Z5 (V-type proton ATPase subunit C)
Proton-transporting V-type ATPase complex: A0A452XKM0 (V-type proton ATPase proteolipid subunit); A0A452ZCU9 (Uncharacterized protein); A0A453BC69 (Uncharacterized protein); A0A453CUL7 (V-type proton ATPase subunit G); A0A453D9C9 (Uncharacterized protein); A0A453EG96 (Uncharacterized protein); A0A453EVU8 (V-type proton ATPase subunit F); A0A453EZG8 (V-type proton ATPase subunit); A0A453F163 (Uncharacterized protein); A0A453F5R9 (Uncharacterized protein); A0A453F8X8 (Vacuolar proton pump subunit B); A0A453FVB2 (V-type proton ATPase subunit a); A0A453IHR8 (V-type proton ATPase subunit a); A0A453K828 (V-type proton ATPase proteolipid subunit); A0A453L2I7 (V-type proton ATPase subunit C); A0A453LJ51 (Uncharacterized protein); A0A453NHM7 (Uncharacterized protein); A0A453NSC3 (Uncharacterized protein); A0A453SCD7 (Vacuolar proton pump subunit B); A0A453T1N3 (Uncharacterized protein); A0A453T8Z5 (V-type proton ATPase subunit C)
Proton-transporting V-type ATPase complex: A0A453BC69 (Uncharacterized protein); A0A453CUL7 (V-type proton ATPase subunit G); A0A453D9C9 (Uncharacterized protein); A0A453EG96 (Uncharacterized protein); A0A453EVU8 (V-type proton ATPase subunit F); A0A453EZG8 (V-type proton ATPase subunit); A0A453F163 (Uncharacterized protein); A0A453F5R9 (Uncharacterized protein); A0A453F8X8 (Vacuolar proton pump subunit B); A0A453FVB2 (V-type proton ATPase subunit a); A0A453K828 (V-type proton ATPase proteolipid subunit); A0A453L2I7 (V-type proton ATPase subunit C); A0A453LJ51 (Uncharacterized protein); A0A453NHM7 (Uncharacterized protein); A0A453SCD7 (Vacuolar proton pump subunit B); A0A453T1N3 (Uncharacterized protein)
Proton-transporting V-type ATPase, V1 domain, and V-ATPase proteolipid subunit: A0A453BC69 (Uncharacterized protein); A0A453CUL7 (V-type proton ATPase subunit G); A0A453EVU8 (V-type proton ATPase subunit F); A0A453F163 (Uncharacterized protein); A0A453SCD7 (Vacuolar proton pump subunit B); A0A453T1N3 (Uncharacterized protein)
Vacuolar acidification, and ATP synthase subunit D: A0A453EZG8 (V-type proton ATPase subunit); A0A453F8X8 (Vacuolar proton pump subunit B); A0A453FVB2 (V-type proton ATPase subunit a); A0A453K828 (V-type proton ATPase proteolipid subunit); A0A453NHM7 (Uncharacterized protein)
Mixed, incl. Sequestering of zinc ion, and V-type ATPase subunit E: A0A452XKM0 (V-type proton ATPase proteolipid subunit); A0A452ZCU9 (Uncharacterized protein); A0A453IHR8 (V-type proton ATPase subunit a); A0A453NSC3 (Uncharacterized protein); A0A453T8Z5 (V-type proton ATPase subunit C)
Serine O-acyltransferase activity, and Cysteine synthase activity: A0A452ZN17 (SATase_N domain-containing protein); A0A453E1R8 (PALP domain-containing protein); A0A453FHR4 (SATase_N domain-containing protein); A0A453FSL7 (PALP domain-containing protein); A0A453IRE1 (SATase_N domain-containing protein); A0A453J3X5 (SATase_N domain-containing protein)
Mixed, incl. ATPase-coupled intramembrane lipid transporter activity, and CDC50/LEM3 family: A0A452XHV3 (Phospholipid-transporting ATPase); A0A452YYJ4 (Thiamine pyrophosphokinase); A0A452ZF10 (Uncharacterized protein); A0A452ZMH8 (ALA-interacting subunit); A0A452ZMZ1 (Uncharacterized protein); A0A453AP68 (Thiamine pyrophosphokinase); A0A453BAN4 (Phospholipid-transporting ATPase); A0A453BTS1 (Phospholipid-transporting ATPase); A0A453BUS5 (Uncharacterized protein); A0A453ER50 (Phospholipid-transporting ATPase); A0A453FFF5 (Uncharacterized protein); A0A453FZH0 (Uncharacterized protein); A0A453GFW7 (Thiamine pyrophosphokinase); A0A453H0S3 (Uncharacterized protein); A0A453I5H5 (Phospholipid-transporting ATPase); A0A453I6C3 (Phospholipid-transporting ATPase); A0A453J6K4 (ALA-interacting subunit); A0A453K5P8 (Uncharacterized protein); A0A453LRK6 (ALA-interacting subunit); A0A453M002 (ALA-interacting subunit); A0A453M2B1 (Uncharacterized protein); A0A453N217 (Adenylate kinase isoenzyme 6 homolog); A0A453NJP6 (ALA-interacting subunit); A0A453PWY4 (Plasma membrane ATPase); A0A453PZZ1 (Rho_N domain-containing protein); A0A453RG88 (Phospholipid-transporting ATPase); A0A453S0S1 (Uncharacterized protein); A0A453S3K7 (Uncharacterized protein); A0A453SCK8 (Phospholipid-transporting ATPase); A0A453T0M5 (ALA-interacting subunit)
P-type ATPase, C-terminal, and CDC50/LEM3 family: A0A452XHV3 (Phospholipid-transporting ATPase); A0A452ZF10 (Uncharacterized protein); A0A452ZMH8 (ALA-interacting subunit); A0A453BAN4 (Phospholipid-transporting ATPase); A0A453BTS1 (Phospholipid-transporting ATPase); A0A453ER50 (Phospholipid-transporting ATPase); A0A453FZH0 (Uncharacterized protein); A0A453H0S3 (Uncharacterized protein); A0A453I6C3 (Phospholipid-transporting ATPase); A0A453J6K4 (ALA-interacting subunit); A0A453LRK6 (ALA-interacting subunit); A0A453M002 (ALA-interacting subunit); A0A453M2B1 (Uncharacterized protein); A0A453N217 (Adenylate kinase isoenzyme 6 homolog); A0A453NJP6 (ALA-interacting subunit); A0A453PWY4 (Plasma membrane ATPase); A0A453PZZ1 (Rho_N domain-containing protein); A0A453RG88 (Phospholipid-transporting ATPase); A0A453SCK8 (Phospholipid-transporting ATPase); A0A453T0M5 (ALA-interacting subunit)
P-type ATPase, N-terminal, and CDC50/LEM3 family: A0A452XHV3 (Phospholipid-transporting ATPase); A0A452ZMH8 (ALA-interacting subunit); A0A453BTS1 (Phospholipid-transporting ATPase); A0A453ER50 (Phospholipid-transporting ATPase); A0A453I6C3 (Phospholipid-transporting ATPase); A0A453J6K4 (ALA-interacting subunit); A0A453LRK6 (ALA-interacting subunit); A0A453M2B1 (Uncharacterized protein); A0A453PWY4 (Plasma membrane ATPase); A0A453RG88 (Phospholipid-transporting ATPase); A0A453SCK8 (Phospholipid-transporting ATPase); A0A453T0M5 (ALA-interacting subunit)
P-type ATPase, N-terminal, and CDC50/LEM3 family: A0A453ER50 (Phospholipid-transporting ATPase); A0A453LRK6 (ALA-interacting subunit); A0A453M2B1 (Uncharacterized protein); A0A453RG88 (Phospholipid-transporting ATPase); A0A453SCK8 (Phospholipid-transporting ATPase); A0A453T0M5 (ALA-interacting subunit)
P-type ATPase, N-terminal, and CDC50/LEM3 family: A0A452XHV3 (Phospholipid-transporting ATPase); A0A452ZMH8 (ALA-interacting subunit); A0A453BTS1 (Phospholipid-transporting ATPase); A0A453I6C3 (Phospholipid-transporting ATPase); A0A453J6K4 (ALA-interacting subunit); A0A453PWY4 (Plasma membrane ATPase)
Mixed, incl. Rho termination factor, N-terminal, and AAA domain: A0A453BAN4 (Phospholipid-transporting ATPase); A0A453FZH0 (Uncharacterized protein); A0A453N217 (Adenylate kinase isoenzyme 6 homolog); A0A453NJP6 (ALA-interacting subunit); A0A453PZZ1 (Rho_N domain-containing protein)
Mixed, incl. Thiamine binding, and Adenylate kinase activity: A0A452YYJ4 (Thiamine pyrophosphokinase); A0A452ZMZ1 (Uncharacterized protein); A0A453AP68 (Thiamine pyrophosphokinase); A0A453BUS5 (Uncharacterized protein); A0A453FFF5 (Uncharacterized protein); A0A453GFW7 (Thiamine pyrophosphokinase); A0A453I5H5 (Phospholipid-transporting ATPase); A0A453K5P8 (Uncharacterized protein); A0A453S0S1 (Uncharacterized protein); A0A453S3K7 (Uncharacterized protein)
Thiamine binding, and AAA domain: A0A452YYJ4 (Thiamine pyrophosphokinase); A0A453AP68 (Thiamine pyrophosphokinase); A0A453BUS5 (Uncharacterized protein); A0A453GFW7 (Thiamine pyrophosphokinase); A0A453S0S1 (Uncharacterized protein)
Mixed, incl. Photorespiration, and Ribulose bisphosphate carboxylase large subunit, type I: A0A453GEJ5 (Uncharacterized protein); A0A453JF74 (Uncharacterized protein); A0A453KHJ0 (Ribulose bisphosphate carboxylase small chain); A0A453KIT4 (F-box domain-containing protein); A0A453L7P9 (Uncharacterized protein); A0A453SA01 (AB hydrolase-1 domain-containing protein)
Calcium transport, and Gdt1 family: A0A452XQG8 (Cation_ATPase_N domain-containing protein); A0A452XU16 (Cation_ATPase_N domain-containing protein); A0A452Z636 (Uncharacterized protein); A0A452ZJC9 (Calcium-transporting ATPase); A0A452ZJF6 (Calcium-transporting ATPase); A0A453CTL3 (Calcium-transporting ATPase); A0A453CW10 (Vacuolar cation/proton exchanger); A0A453D717 (Vacuolar cation/proton exchanger); A0A453EGC5 (GDT1 family protein); A0A453EPD4 (Uncharacterized protein); A0A453EX15 (Vacuolar cation/proton exchanger); A0A453GB38 (CRIB domain-containing protein); A0A453GKR5 (Calcium-transporting ATPase); A0A453HAY3 (Calcium-transporting ATPase); A0A453HY65 (Vacuolar cation/proton exchanger); A0A453IQ78 (Calcium-transporting ATPase); A0A453KAZ7 (Calcium-transporting ATPase); A0A453L6B1 (Calcium-transporting ATPase); A0A453MHC5 (CRIB domain-containing protein); A0A453N956 (Vacuolar cation/proton exchanger); A0A453QG41 (GDT1 family protein); A0A453RLS6 (Calcium-transporting ATPase); A0A453RLY9 (GDT1 family protein)
Calcium transport, and CRIB domain-containing protein RIC2/4: A0A452XQG8 (Cation_ATPase_N domain-containing protein); A0A452XU16 (Cation_ATPase_N domain-containing protein); A0A452Z636 (Uncharacterized protein); A0A452ZJF6 (Calcium-transporting ATPase); A0A453CTL3 (Calcium-transporting ATPase); A0A453CW10 (Vacuolar cation/proton exchanger); A0A453D717 (Vacuolar cation/proton exchanger); A0A453EGC5 (GDT1 family protein); A0A453GB38 (CRIB domain-containing protein); A0A453GKR5 (Calcium-transporting ATPase); A0A453HAY3 (Calcium-transporting ATPase); A0A453HY65 (Vacuolar cation/proton exchanger); A0A453IQ78 (Calcium-transporting ATPase); A0A453L6B1 (Calcium-transporting ATPase); A0A453MHC5 (CRIB domain-containing protein); A0A453N956 (Vacuolar cation/proton exchanger); A0A453RLS6 (Calcium-transporting ATPase); A0A453RLY9 (GDT1 family protein)
P-type calcium transporter activity, and Calcium/proton exchanger CAX-like: A0A452XQG8 (Cation_ATPase_N domain-containing protein); A0A452XU16 (Cation_ATPase_N domain-containing protein); A0A452Z636 (Uncharacterized protein); A0A452ZJF6 (Calcium-transporting ATPase); A0A453CTL3 (Calcium-transporting ATPase); A0A453CW10 (Vacuolar cation/proton exchanger); A0A453GB38 (CRIB domain-containing protein); A0A453HY65 (Vacuolar cation/proton exchanger); A0A453IQ78 (Calcium-transporting ATPase); A0A453MHC5 (CRIB domain-containing protein); A0A453N956 (Vacuolar cation/proton exchanger); A0A453RLS6 (Calcium-transporting ATPase)
P-type calcium transporter activity, and CRIB domain-containing protein RIC2/4: A0A452XQG8 (Cation_ATPase_N domain-containing protein); A0A452XU16 (Cation_ATPase_N domain-containing protein); A0A452ZJF6 (Calcium-transporting ATPase); A0A453HY65 (Vacuolar cation/proton exchanger); A0A453MHC5 (CRIB domain-containing protein)
Plant ATP synthase F0, and ATP synthase, F0 complex, subunit B/MI25: A0A452XDD4 (Uncharacterized protein); A0A452XE21 (Uncharacterized protein); A0A452XE83 (Uncharacterized protein); A0A452XEH0 (Uncharacterized protein); A0A452XF69 (Uncharacterized protein); A0A453BL30 (Uncharacterized protein); A0A453G8U8 (Uncharacterized protein); A0A453HU48 (Uncharacterized protein); A0A453HXU4 (Uncharacterized protein); A0A453KE76 (Uncharacterized protein); A0A453NHZ3 (Uncharacterized protein); A0A453PSC2 (Uncharacterized protein)
Plant ATP synthase F0, and ATP synthase, F0 complex, subunit B/MI25: A0A452XDD4 (Uncharacterized protein); A0A452XE21 (Uncharacterized protein); A0A453G8U8 (Uncharacterized protein); A0A453HXU4 (Uncharacterized protein); A0A453NHZ3 (Uncharacterized protein); A0A453PSC2 (Uncharacterized protein)
Photosystem II PsbN, and CemA family: A0A452XHD2 (Uncharacterized protein); A0A452YKL7 (Protein PsbN); A0A452YME5 (Protein PsbN); A0A452YSN2 (Uncharacterized protein); A0A452YY14 (Uncharacterized protein); A0A453AIC3 (Uncharacterized protein); A0A453AWG7 (Uncharacterized protein); A0A453BB57 (Protein PsbN); A0A453DEN6 (Uncharacterized protein); A0A453FW31 (Uncharacterized protein); A0A453GGT9 (Protein PsbN); A0A453J979 (Uncharacterized protein); A0A453MMG9 (Protein PsbN)
Glutathione conjugation, and Glutathione peroxidase activity: A0A452XVD9 (Uncharacterized protein); A0A452XZS3 (Uncharacterized protein); A0A452Y1D2 (CYTOSOL_AP domain-containing protein); A0A452YNU7 (Uncharacterized protein); A0A452YSJ2 (Uncharacterized protein); A0A452Z3X2 (Uncharacterized protein); A0A453ACU8 (Uncharacterized protein); A0A453C2Y7 (Gamma-glutamylcyclotransferase); A0A453C487 (Uncharacterized protein); A0A453CNT2 (Glutathione peroxidase); A0A453D6K3 (GST N-terminal domain-containing protein); A0A453DIB0 (Glutathione peroxidase); A0A453DIZ7 (Uncharacterized protein); A0A453DIZ8 (Uncharacterized protein); A0A453DJ17 (Uncharacterized protein); A0A453DZQ4 (Uncharacterized protein); A0A453FZY5 (Uncharacterized protein); A0A453GNJ9 (Uncharacterized protein); A0A453H692 (Uncharacterized protein); A0A453HVV8 (GSH_synthase domain-containing protein); A0A453I103 (Glutathione peroxidase); A0A453IC62 (Uncharacterized protein); A0A453ICD6 (Uncharacterized protein); A0A453ICG2 (Uncharacterized protein); A0A453IIN4 (Uncharacterized protein); A0A453J405 (Uncharacterized protein); A0A453JHQ6 (Uncharacterized protein); A0A453K1A8 (Glutathione synthetase); A0A453KCN3 (GST N-terminal domain-containing protein); A0A453KHW6 (Uncharacterized protein); A0A453KUC1 (GGACT domain-containing protein); A0A453L0S1 (Uncharacterized protein); A0A453LB03 (Uncharacterized protein); A0A453LC82 (Uncharacterized protein); A0A453LQS8 (Uncharacterized protein); A0A453LZY8 (Uncharacterized protein); A0A453M012 (Uncharacterized protein); A0A453MLB0 (GGACT domain-containing protein); A0A453MN20 (Uncharacterized protein); A0A453N0Y4 (Gamma-glutamylcyclotransferase); A0A453NFY2 (Glutathione synthetase); A0A453P881 (Glutathione peroxidase); A0A453PKL8 (Uncharacterized protein); A0A453PW42 (CYTOSOL_AP domain-containing protein); A0A453QUX3 (Uncharacterized protein); A0A453QZK1 (Glutathione peroxidase); A0A453R7E9 (Uncharacterized protein); A0A453SAI6 (Uncharacterized protein); A0A453ST67 (Glutathione synthetase); A0A453SVL5 (Uncharacterized protein)
Glutathione conjugation, and Glutathione peroxidase activity: A0A452XVD9 (Uncharacterized protein); A0A452Y1D2 (CYTOSOL_AP domain-containing protein); A0A452YSJ2 (Uncharacterized protein); A0A452Z3X2 (Uncharacterized protein); A0A453ACU8 (Uncharacterized protein); A0A453C2Y7 (Gamma-glutamylcyclotransferase); A0A453C487 (Uncharacterized protein); A0A453CNT2 (Glutathione peroxidase); A0A453D6K3 (GST N-terminal domain-containing protein); A0A453DIB0 (Glutathione peroxidase); A0A453DIZ7 (Uncharacterized protein); A0A453DIZ8 (Uncharacterized protein); A0A453DZQ4 (Uncharacterized protein); A0A453FZY5 (Uncharacterized protein); A0A453H692 (Uncharacterized protein); A0A453HVV8 (GSH_synthase domain-containing protein); A0A453I103 (Glutathione peroxidase); A0A453IC62 (Uncharacterized protein); A0A453ICD6 (Uncharacterized protein); A0A453ICG2 (Uncharacterized protein); A0A453J405 (Uncharacterized protein); A0A453JHQ6 (Uncharacterized protein); A0A453K1A8 (Glutathione synthetase); A0A453KCN3 (GST N-terminal domain-containing protein); A0A453KHW6 (Uncharacterized protein); A0A453KUC1 (GGACT domain-containing protein); A0A453L0S1 (Uncharacterized protein); A0A453LB03 (Uncharacterized protein); A0A453LC82 (Uncharacterized protein); A0A453LQS8 (Uncharacterized protein); A0A453LZY8 (Uncharacterized protein); A0A453M012 (Uncharacterized protein); A0A453MLB0 (GGACT domain-containing protein); A0A453MN20 (Uncharacterized protein); A0A453N0Y4 (Gamma-glutamylcyclotransferase); A0A453NFY2 (Glutathione synthetase); A0A453P881 (Glutathione peroxidase); A0A453PKL8 (Uncharacterized protein); A0A453PW42 (CYTOSOL_AP domain-containing protein); A0A453QUX3 (Uncharacterized protein); A0A453QZK1 (Glutathione peroxidase); A0A453R7E9 (Uncharacterized protein); A0A453SAI6 (Uncharacterized protein); A0A453ST67 (Glutathione synthetase); A0A453SVL5 (Uncharacterized protein)
Glutathione conjugation, and Glutathione peroxidase activity: A0A452YSJ2 (Uncharacterized protein); A0A452Z3X2 (Uncharacterized protein); A0A453ACU8 (Uncharacterized protein); A0A453CNT2 (Glutathione peroxidase); A0A453D6K3 (GST N-terminal domain-containing protein); A0A453DIB0 (Glutathione peroxidase); A0A453DIZ7 (Uncharacterized protein); A0A453DIZ8 (Uncharacterized protein); A0A453FZY5 (Uncharacterized protein); A0A453H692 (Uncharacterized protein); A0A453HVV8 (GSH_synthase domain-containing protein); A0A453I103 (Glutathione peroxidase); A0A453IC62 (Uncharacterized protein); A0A453ICD6 (Uncharacterized protein); A0A453ICG2 (Uncharacterized protein); A0A453J405 (Uncharacterized protein); A0A453JHQ6 (Uncharacterized protein); A0A453K1A8 (Glutathione synthetase); A0A453KCN3 (GST N-terminal domain-containing protein); A0A453L0S1 (Uncharacterized protein); A0A453LB03 (Uncharacterized protein); A0A453LC82 (Uncharacterized protein); A0A453LQS8 (Uncharacterized protein); A0A453LZY8 (Uncharacterized protein); A0A453M012 (Uncharacterized protein); A0A453MN20 (Uncharacterized protein); A0A453P881 (Glutathione peroxidase); A0A453QUX3 (Uncharacterized protein); A0A453QZK1 (Glutathione peroxidase); A0A453R7E9 (Uncharacterized protein); A0A453SAI6 (Uncharacterized protein); A0A453ST67 (Glutathione synthetase); A0A453SVL5 (Uncharacterized protein)
Glutathione peroxidase activity, and Glutathione conjugation: A0A452YSJ2 (Uncharacterized protein); A0A452Z3X2 (Uncharacterized protein); A0A453ACU8 (Uncharacterized protein); A0A453CNT2 (Glutathione peroxidase); A0A453DIB0 (Glutathione peroxidase); A0A453DIZ7 (Uncharacterized protein); A0A453FZY5 (Uncharacterized protein); A0A453H692 (Uncharacterized protein); A0A453HVV8 (GSH_synthase domain-containing protein); A0A453I103 (Glutathione peroxidase); A0A453IC62 (Uncharacterized protein); A0A453ICD6 (Uncharacterized protein); A0A453ICG2 (Uncharacterized protein); A0A453J405 (Uncharacterized protein); A0A453JHQ6 (Uncharacterized protein); A0A453K1A8 (Glutathione synthetase); A0A453KCN3 (GST N-terminal domain-containing protein); A0A453L0S1 (Uncharacterized protein); A0A453LB03 (Uncharacterized protein); A0A453LC82 (Uncharacterized protein); A0A453LQS8 (Uncharacterized protein); A0A453MN20 (Uncharacterized protein); A0A453P881 (Glutathione peroxidase); A0A453QUX3 (Uncharacterized protein); A0A453QZK1 (Glutathione peroxidase); A0A453R7E9 (Uncharacterized protein); A0A453ST67 (Glutathione synthetase); A0A453SVL5 (Uncharacterized protein)
Mixed, incl. Glutathione peroxidase activity, and Glutathione S-transferase L1/2/3: A0A452YSJ2 (Uncharacterized protein); A0A452Z3X2 (Uncharacterized protein); A0A453CNT2 (Glutathione peroxidase); A0A453DIB0 (Glutathione peroxidase); A0A453FZY5 (Uncharacterized protein); A0A453H692 (Uncharacterized protein); A0A453HVV8 (GSH_synthase domain-containing protein); A0A453I103 (Glutathione peroxidase); A0A453IC62 (Uncharacterized protein); A0A453ICD6 (Uncharacterized protein); A0A453ICG2 (Uncharacterized protein); A0A453JHQ6 (Uncharacterized protein); A0A453K1A8 (Glutathione synthetase); A0A453KCN3 (GST N-terminal domain-containing protein); A0A453L0S1 (Uncharacterized protein); A0A453LB03 (Uncharacterized protein); A0A453LC82 (Uncharacterized protein); A0A453MN20 (Uncharacterized protein); A0A453P881 (Glutathione peroxidase); A0A453QUX3 (Uncharacterized protein); A0A453QZK1 (Glutathione peroxidase); A0A453ST67 (Glutathione synthetase); A0A453SVL5 (Uncharacterized protein)
